# Ubiquinone and other terpenoid-quinone biosynthesis - Kingella potus
KEGG pathway kpot00130
Organism: Kingella potus (Prokaryotes > Bacteria > Betaproteobacteria > Kingella)
Projected from a reference pathway through KEGG orthologs, so not all of it need apply to this organism.
Class: Metabolism > Metabolism of cofactors and vitamins

Ubiquinone (UQ), also called coenzyme Q, and plastoquinone (PQ) are electron carriers in oxidative phosphorylation and photosynthesis, respectively. The quinoid nucleus of ubiquinone is derived from the shikimate pathway; 4-hydroxybenzoate is directly formed from chorismate in bacteria, while it can be formed from either chorismate or tyrosine in yeast. The following biosynthesis of terpenoid moiety involves reactions of prenylation, decarboxylation, and three hydroxylations alternating with three methylations. The order of these reactions are somewhat different between bacteria and yeast. Phylloquinone (vitamin K1), menaquinone (vitamin K2), and tocopherol (vitamin E) are fat-soluble vitamins. Phylloquinone is a compound present in all photosynthetic plants serving as a cofactor for photosystem I-mediated electron transport. Menaquinone is an obligatory component of the electron-transfer pathway in bacteria.

Ubiquinone biosynthesis, prokaryotes, chorismate (+ polyprenyl-PP) => ubiquinol (module M00117, partly present):
1) Chorismate <=> 4-Hydroxybenzoate. 4-Hydroxybenzoate + Pyruvate <=> Chorismate (R01302, EC 4.1.3.40). Catalysed by chorismate lyase: LVJ84_04930.
2) 4-Hydroxybenzoate + all-trans-Polyprenyl diphosphate => 4-Hydroxy-3-polyprenylbenzoate. Reaction R05000. No gene is listed for this step.
3) 4-Hydroxy-3-polyprenylbenzoate => 2-Polyprenylphenol. 2-Polyprenylphenol + CO2 <=> 4-Hydroxy-3-polyprenylbenzoate (R04985, EC 4.1.1.98). Catalysed by 4-hydroxy-3-polyprenylbenzoate decarboxylase: ubiD (LVJ84_10195); flavin prenyltransferase: LVJ84_13255.
4) 2-Polyprenylphenol => 2-Polyprenyl-6-hydroxyphenol. Reaction R08768. No gene is listed for this step.
5) 2-Polyprenyl-6-hydroxyphenol => 2-Polyprenyl-6-methoxyphenol. 2-Polyprenyl-6-hydroxyphenol + S-Adenosyl-L-methionine <=> 2-Polyprenyl-6-methoxyphenol + S-Adenosyl-L-homocysteine (R08769, EC 2.1.1.222). Catalysed by 2-polyprenyl-6-hydroxyphenyl methylase / 3-demethylubiquinone-9 3-methyltransferase: ubiG (LVJ84_13590).
6) 2-Polyprenyl-6-methoxyphenol => 2-Methoxy-6-all-trans-polyprenyl-1,4-benzoquinol. Reaction R12658. No gene is listed for this step.
7) 2-Methoxy-6-all-trans-polyprenyl-1,4-benzoquinol => 5-Methoxy-2-methyl-3-(all-trans-polyprenyl)benzene-1,4-diol. S-Adenosyl-L-methionine + 2-Methoxy-6-all-trans-polyprenyl-1,4-benzoquinol <=> S-Adenosyl-L-homocysteine + 5-Methoxy-2-methyl-3-(all-trans-polyprenyl)benzene-1,4-diol (R09737, EC 2.1.1.201). Catalysed by demethylmenaquinone methyltransferase / 2-methoxy-6-polyprenyl-1,4-benzoquinol methylase: ubiE (LVJ84_09575).
8) 5-Methoxy-2-methyl-3-(all-trans-polyprenyl)benzene-1,4-diol => 3-Demethylubiquinol. Reaction R12067. No gene is listed for this step.
9) 3-Demethylubiquinol => Ubiquinol. S-Adenosyl-L-methionine + 3-Demethylubiquinol <=> S-Adenosyl-L-homocysteine + Ubiquinol (R12657, EC 2.1.1.64). Catalysed by 2-polyprenyl-6-hydroxyphenyl methylase / 3-demethylubiquinone-9 3-methyltransferase: ubiG.

Further reactions:
  Demethylmenaquinol => Menaquinol. Demethylmenaquinol + S-Adenosyl-L-methionine <=> Menaquinol + S-Adenosyl-L-homocysteine (R09736, EC 2.1.1.163). Catalysed by demethylmenaquinone methyltransferase / 2-methoxy-6-polyprenyl-1,4-benzoquinol methylase: ubiE.
  2-Polyprenyl-6-methoxy-1,4-benzoquinone + S-Adenosyl-L-methionine <=> 2-Polyprenyl-3-methyl-6-methoxy-1,4-benzoquinone + S-Adenosyl-L-homocysteine (R08774). Catalysed by demethylmenaquinone methyltransferase / 2-methoxy-6-polyprenyl-1,4-benzoquinol methylase: ubiE.
